Phenylalanine, tyrosine and tryptophan biosynthesis - Enterococcus hirae
KEGG pathway ehr00400
Organism: Enterococcus hirae (Prokaryotes > Bacteria > Bacilli > Enterococcus)
Genes are placed on KEGG's reference pathway by orthology. The organism may not use every step.
Class: Metabolism > Amino acid metabolism

Shikimate pathway, phosphoenolpyruvate + erythrose-4P => chorismate (module M00022, partly present):
(1) Phosphoenolpyruvate + D-Erythrose 4-phosphate => 2-Dehydro-3-deoxy-D-arabino-heptonate 7-phosphate. Phosphoenolpyruvate + D-Erythrose 4-phosphate + H2O <=> 2-Dehydro-3-deoxy-D-arabino-heptonate 7-phosphate + Orthophosphate (R01826, EC 2.5.1.54). Catalysed by 3-deoxy-7-phosphoheptulonate synthase: EHR_02985.
(2) 2-Dehydro-3-deoxy-D-arabino-heptonate 7-phosphate => 3-Dehydroquinate. 2-Dehydro-3-deoxy-D-arabino-heptonate 7-phosphate <=> 3-Dehydroquinate + Orthophosphate (R03083, EC 4.2.3.4). Catalysed by 3-dehydroquinate synthase: aroB (EHR_02980).
(3) 3-Dehydroquinate <=> 3-Dehydroshikimate. 3-Dehydroquinate <=> 3-Dehydroshikimate + H2O (R03084, EC 4.2.1.10). Catalysed by 3-dehydroquinate dehydratase I: EHR_09730.
(4) 3-Dehydroshikimate <=> Shikimate. Reaction R02413. No gene is listed for this step.
(5) Shikimate => Shikimate 3-phosphate. ATP + Shikimate <=> ADP + Shikimate 3-phosphate (R02412, EC 2.7.1.71). Catalysed by shikimate kinase: EHR_02955.
(6) Shikimate 3-phosphate <=> 5-O-(1-Carboxyvinyl)-3-phosphoshikimate. Phosphoenolpyruvate + Shikimate 3-phosphate <=> Orthophosphate + 5-O-(1-Carboxyvinyl)-3-phosphoshikimate (R03460, EC 2.5.1.19). Catalysed by 3-phosphoshikimate 1-carboxyvinyltransferase: EHR_02960.
(7) 5-O-(1-Carboxyvinyl)-3-phosphoshikimate => Chorismate. 5-O-(1-Carboxyvinyl)-3-phosphoshikimate <=> Chorismate + Orthophosphate (R01714, EC 4.2.3.5). Catalysed by chorismate synthase: EHR_02975.

Further reactions:
- Prephenate => Phenylpyruvate. Prephenate <=> Phenylpyruvate + H2O + CO2 (R01373, EC 4.2.1.51). Catalysed by prephenate dehydratase: EHR_02950.
- Prephenate <=> 3-(4-Hydroxyphenyl)pyruvate. Prephenate + NAD+ <=> 3-(4-Hydroxyphenyl)pyruvate + CO2 + NADH + H+ (R01728, EC 1.3.1.12). Catalysed by prephenate dehydrogenase: EHR_02965.
- L-Arogenate => L-Phenylalanine. L-Arogenate <=> L-Phenylalanine + H2O + CO2 (R00691, EC 4.2.1.51). Catalysed by prephenate dehydratase: EHR_02950.
